D-ribose degradation in Synchytrium endobioticum

Class: Carbohydrate metabolism. Proteins placed by automatic annotation (unreviewed entries).

Sub-pathway: D-ribose 5-phosphate from beta-D-ribopyranose
Step 2 of 2: ribokinase (EC 2.7.1.15). Genes: SeMB42_g00410 (A0A507DTC2)
  D-ribose + ATP = D-ribose 5-phosphate + ADP + H(+) [RHEA:13697]
